A KEGG organism pathway
Organism: Bifidobacterium coryneforme (Prokaryotes > Bacteria > Actinomycetota > Bifidobacterium)
Genes are placed on KEGG's reference pathway by orthology. The organism may not use every step.

Genes
  BCOR_1065: undecaprenyl-phosphate alpha-N-acetylglucosaminyltransferase [K02851; EC 2.7.8.33, 2.7.8.35]

Name of this pathway: O-Antigen repeat unit biosynthesis - Bifidobacterium coryneforme
KEGG pathway bcor00542
Class: Metabolism > Glycan biosynthesis and metabolism

O-antigen is a repetitive glycan polymer synthesized as the most variable part in the lipopolysaccharide (LPS) biosynthesis (map00541). Structural diversity of O-antigen repeat units results from genetic diversity as summarized here for completely sequenced Escherichia coli genomes, many of which are for pathogenic strains.
